Lipoate biosynthesis in Chitinibacter bivalviorum 2T18

Genome GCF_013403565.1 (Betaproteobacteria); 2 of 3 orthologous groups present.

- LipA, Lipoate synthase (COG0320; EC 2.8.1.8): HQ393_RS10125 (WP_179355082.1, 321 aa)
  [[Fe-S] cluster scaffold protein carrying a second [4Fe-4S](2+) cluster] + N(6)-octanoyl-L-lysyl-[protein] + 2 oxidized [2Fe-2S]-[ferredoxin] + 2 S-adenosyl-L-methionine + 4 H(+) = [[Fe-S] cluster scaffold protein] + N(6)-[(R)-dihydrolipoyl]-L-lysyl-[protein] + 4 Fe(3+) + 2 hydrogen sulfide + 2 5'-deoxyadenosine + 2 L-methionine + 2 reduced [2Fe-2S]-[ferredoxin]
- LipB, Lipoate-protein ligase B (COG0321; EC 2.3.1.181): HQ393_RS10130 (WP_218871420.1, 206 aa)
  octanoyl-[ACP] + L-lysyl-[protein] = N(6)-octanoyl-L-lysyl-[protein] + holo-[ACP] + H(+)
Not found in this genome: LplA (COG0095)
